Pentose phosphate pathway in Puniceicoccus CR14

Genome GCF_033100135.1 (Verrucomicrobiota); 7 of 8 orthologous groups present.

- Zwf, Glucose-6-phosphate dehydrogenase (COG0364; EC 1.1.1.49): RZN69_RS06570 (WP_317835276.1, 515 aa)
  D-glucose 6-phosphate + NADP(+) = 6-phospho-D-glucono-1,5-lactone + NADPH + H(+)
- Pgl, 6-phosphogluconolactonase (COG0363; EC 3.1.1.31): RZN69_RS00525 (WP_317834036.1, 247 aa), RZN69_RS19955 (WP_317833150.1, 637 aa)
  6-phospho-D-glucono-1,5-lactone + H2O = 6-phospho-D-gluconate + H(+)
- Gnd, 6-phosphogluconate dehydrogenase (COG0362; EC 1.1.1.44): RZN69_RS16765 (WP_317832442.1, 500 aa)
  6-phospho-D-gluconate + NADP(+) = D-ribulose 5-phosphate + CO2 + NADPH
- Rpe, Ribulose-5-phosphate 3-epimerase (COG0036; EC 5.1.3.1): RZN69_RS06545 (WP_317835271.1, 557 aa), RZN69_RS21485 (WP_317833620.1, 216 aa)
  D-ribulose 5-phosphate = D-xylulose 5-phosphate
- RpiB, Ribose 5-phosphate isomerase B (COG0698; EC 5.3.1.6): RZN69_RS08045 (WP_317835578.1, 149 aa)
  aldehydo-D-ribose 5-phosphate = D-ribulose 5-phosphate
- TktA, Transketolase (COG0021; EC 2.2.1.1): RZN69_RS12840 (WP_317831420.1, 668 aa)
  D-sedoheptulose 7-phosphate + D-glyceraldehyde 3-phosphate = aldehydo-D-ribose 5-phosphate + D-xylulose 5-phosphate
- TalB, Transaldolase (COG0176; EC 2.2.1.2): RZN69_RS02265 (WP_317834380.1, 322 aa)
  D-sedoheptulose 7-phosphate + D-glyceraldehyde 3-phosphate = D-erythrose 4-phosphate + beta-D-fructose 6-phosphate
Not found in this genome: RpiA (COG0120)
